L-tryptophan degradation via kynurenine pathway in Deinococcus hopiensis KR-140

Class: Amino-acid degradation. Proteins placed by automatic annotation (unreviewed entries).

Sub-pathway: L-kynurenine from L-tryptophan
Step 1 of 2: tryptophan 2,3-dioxygenase (EC 1.13.11.11). Genes: kynA (SAMN00790413_05427, A0A1W1UH96)
  L-tryptophan + O2 = N-formyl-L-kynurenine [RHEA:24536]
Step 2 of 2: arylformamidase (EC 3.5.1.9). Genes: kynB (SAMN00790413_00813, A0A1W1VB59)
  N-formyl-L-kynurenine + H2O = L-kynurenine + formate + H(+) [RHEA:13009]
